Organism: Mycobacterium haemophilum. Proteins placed by automatic annotation (unreviewed entries).

Sub-pathway: CoA from (R)-pantothenate
Step 1 of 5: pantothenate kinase (EC 2.7.1.33). Genes: coaA (ABH38_16645, A0A0I9U207), coaX (ABH38_17960, A0A0I9XIC7)
  (R)-pantothenate + ATP = (R)-4'-phosphopantothenate + ADP + H(+) [RHEA:16373]
Step 3 of 5: phosphopantothenoylcysteine decarboxylase (EC 4.1.1.36); phosphopantothenate--cysteine ligase (CTP) (EC 6.3.2.5). Genes: coaBC (ABH38_17660, A0A0I9Y5E6)
  N-[(R)-4-phosphopantothenoyl]-L-cysteine + H(+) = (R)-4'-phosphopantetheine + CO2 [RHEA:16793]
  (R)-4'-phosphopantothenate + L-cysteine + CTP = N-[(R)-4-phosphopantothenoyl]-L-cysteine + CMP + diphosphate + H(+) [RHEA:19397]
Step 4 of 5: pantetheine-phosphate adenylyltransferase (EC 2.7.7.3). Genes: coaD (ABH38_00035, A0A0I9TU91)
  (R)-4'-phosphopantetheine + ATP + H(+) = 3'-dephospho-CoA + diphosphate [RHEA:19801]
Step 5 of 5: dephospho-CoA kinase (EC 2.7.1.24). Genes: coaE (ABH38_09680, A0A0I9VIG5)
  3'-dephospho-CoA + ATP = ADP + CoA + H(+) [RHEA:18245]

Pathway: coenzyme A biosynthesis (cofactor biosynthesis) in Mycobacterium haemophilum.
